Ligand: VTN
Organism: Sus scrofa
Protein name: Vitronectin

Receptors in cell-cell communication lists:
1. C1QBP: listed by ConnectomeDB2025; inferred from the human pair; PMID 8900153
2. ITGA2B: listed by ConnectomeDB2025; inferred from the human pair; PMID 1692034
3. ITGA5: listed by ConnectomeDB2025; inferred from the human pair; PMID 11331280
4. ITGA8: listed by ConnectomeDB2025; inferred from the human pair; PMID 7559467
5. ITGAV: listed by ConnectomeDB2025; inferred from the human pair; PMID 11156415, 1532572, 1693626, 1694173, 18599809, 23154389, 33526813
6. ITGB1 (Integrin beta-1): listed by ConnectomeDB2025; inferred from the human pair; PMID 7559467
7. ITGB3: listed by ConnectomeDB2025; inferred from the human pair; PMID 11331280, 1692034, 1693626
8. ITGB5: listed by ConnectomeDB2025; inferred from the human pair; PMID 1532572, 1694173, 18599809
9. ITGB6 (Integrin beta-6): listed by ConnectomeDB2025; inferred from the human pair; PMID 33526813
10. ITGB8: listed by ConnectomeDB2025; inferred from the human pair; PMID 11156415
11. PLAUR: listed by ConnectomeDB2025; inferred from the human pair; PMID 8830783
12. PVR: listed by ConnectomeDB2025; inferred from the human pair; PMID 11437656